# Bacterial secretion system - Citrifermentans bemidjiense
KEGG pathway gbm03070
Organism: Citrifermentans bemidjiense (Prokaryotes > Bacteria > Thermodesulfobacteriota > Citrifermentans)
Genes are placed on KEGG's reference pathway by orthology. The organism may not use every step.
Class: Environmental Information Processing > Membrane transport

Genes:
- Gbem_2200: efflux pump, RND family, outer membrane protein [K12340]
- Gbem_2629: efflux pump, RND family, outer membrane protein [K12340]
- Gbem_3853: efflux pump, RND family, outer membrane protein [K12340]
- gspD (Gbem_0595): type II secretion system protein GspD, putative [K02453]
- pulQ (Gbem_1284): type II secretion system secretin lipoprotein PulQ [K02453]
- gspC (Gbem_0597): type II secretion system protein GspC, putative serine protease [K02452]
- gspF (Gbem_0593): type II secretion system inner membrane protein GspF [K02455]
- gspG (Gbem_0592): type II secretion system major pseudopilin GspG [K02456]
- pulG (Gbem_1285): type II secretion system pseudopilin PulG [K02456]
- oxpG (Gbem_1286): type II secretion system pseudopilin OxpG [K02456]
- gspH (Gbem_0591): type II secretion system minor pseudopilin GspH [K02457]
- gspI (Gbem_0590): type II secretion system minor pseudopilin GspI [K02458]
- gspJ (Gbem_0589): type II secretion system minor pseudopilin GspJ [K02459]
- gspK (Gbem_0588): type II secretion system minor pseudopilin GspK [K02460]
- gspL (Gbem_0587): type II secretion system protein GspL, putative [K02461]
- gspM (Gbem_0586): type II secretion system protein GspM, putative [K02462]
- gspE (Gbem_0594): type II secretion system ATPase GspE [K02454; EC 7.4.2.8]
- pulE-3 (Gbem_0904): type II secretion system ATPase PulE [K02454; EC 7.4.2.8]
- secD-1 (Gbem_0503): protein export membrane protein SecD [K03072]
- secD-2 (Gbem_2433): protein export membrane protein SecD [K03072]
- secF-1 (Gbem_0504): protein export membrane protein SecF [K03074]
- secF-2 (Gbem_2432): protein export membrane protein SecF [K03074]
- secE (Gbem_0920): preprotein translocase, SecE subunit [K03073]
- secG (Gbem_2339): preprotein translocase, SecG subunit [K03075]
- secY (Gbem_0953): preprotein translocase, SecY subunit [K03076]
- yajC (Gbem_2434): preprotein translocase, YajC subunit [K03210]
- yidC (Gbem_4059): preprotein translocase subunit YidC [K03217]
- secA (Gbem_1526): preprotein translocase, SecA subunit [K03070; EC 7.4.2.8]
- ftsY (Gbem_0964): signal recognition particle GTPase FtsY [K03110]
- ffh (Gbem_3432): signal recognition particle protein [K03106; EC 3.6.5.4]
- tatA (Gbem_0148): twin-arginine translocation pathway protein, TatA/TatE family [K03116]
- fdnT (Gbem_2263): twin-arginine translocation pathway protein, TatA/TatE family [K03116]
- pcmP (Gbem_3049): twin-arginine translocation pathway protein, TatA/TatE family [K03116]
- hybT (Gbem_3134): twin-arginine translocation pathway protein, TatA/TatE family [K03116]
- tatB (Gbem_3518): twin-arginine translocation pathway protein TatB [K03116]
- tatC (Gbem_2600): twin-arginine translocation pathway protein TatC [K03118]
- tssI (Gbem_3035): type VI secretion system needle syringe protein TssI [K11904]
- tssD (Gbem_3041): type VI secretion system needle tube protein TssD [K11903]
- tssM (Gbem_3045): type VI secretion system ATPase and inner membrane protein TssM [K11891]
- tssL (Gbem_3046): type VI secretion system inner membrane protein TssL [K11892]
